Protoporphyrin-IX biosynthesis in Neotamlana nanhaiensis

Class: Porphyrin-containing compound metabolism. Proteins placed by automatic annotation (unreviewed entries).

Sub-pathway: 5-aminolevulinate from L-glutamyl-tRNA(Glu)
Step 1 of 2: glutamyl-tRNA reductase (EC 1.2.1.70). Genes: hemA (PK35_15705, A0A0D7VXY2)
  (S)-4-amino-5-oxopentanoate + tRNA(Glu) + NADP(+) = L-glutamyl-tRNA(Glu) + NADPH + H(+) [RHEA:12344]
Step 2 of 2: glutamate-1-semialdehyde 2,1-aminomutase (EC 5.4.3.8). Genes: hemL (PK35_10460, A0A0D7W422)
  (S)-4-amino-5-oxopentanoate = 5-aminolevulinate [RHEA:14265]

Sub-pathway: coproporphyrinogen-III from 5-aminolevulinate
Step 1 of 4: porphobilinogen synthase (EC 4.2.1.24). Genes: PK35_15675 (A0A0D7W0C1)
  2 5-aminolevulinate = porphobilinogen + 2 H2O + H(+) [RHEA:24064]
Step 4 of 4: uroporphyrinogen decarboxylase (EC 4.1.1.37). Genes: hemE (PK35_15695, A0A0D7VWR8)
  uroporphyrinogen III + 4 H(+) = coproporphyrinogen III + 4 CO2 [RHEA:19865]

Sub-pathway: protoporphyrinogen-IX from coproporphyrinogen-III (AdoMet route)
Step 1 of 1: coproporphyrinogen dehydrogenase (EC 1.3.98.3). Genes: PK35_10540 (A0A0D7W2Y4)
  coproporphyrinogen III + 2 S-adenosyl-L-methionine = protoporphyrinogen IX + 2 5'-deoxyadenosine + 2 L-methionine + 2 CO2 [RHEA:15425]

Sub-pathway: protoporphyrin-IX from protoporphyrinogen-IX
Step 1 of 1. Genes: PK35_15735 (A0A0D7VWY0)
  protoporphyrinogen IX + 3 A = protoporphyrin IX + 3 AH2 [RHEA:62000]
